MapMan bin: Photosynthesis > photorespiration > glycine decarboxylase complex > glycine dehydrogenase component P-protein
Species: Arabidopsis thaliana
Database: MapMan bin assignment (PLAZA 5.0)
Identifier: 1.3.4.1
Parent bin: Photosynthesis > photorespiration > glycine decarboxylase complex

Genes assigned to this bin (2):
- GLDP1 (glycine decarboxylase P-protein 1)
- GLDP2 (glycine decarboxylase P-protein 2)
